Vang06g16250 targets
Vigna angularis, PlantRegMap

Method: promoter motif matches that lie in conserved elements or pass the FunTFBS conservation filter

Targets with a functional binding site (FunTFBS) (15):
Vang0069ss00310, Vang0069ss01310, Vang0114s00090, Vang0248s00020, Vang02g14350, Vang03g12820, Vang04g09180, Vang05g03110, Vang0613s00100, Vang06g16150, Vang06g21850, Vang08g00900, Vang1055s00010, Vang10g04050, Vang11g09960

Targets with a motif in a conserved element (92):
Vang0004ss00940, Vang0010ss01890, Vang0013ss00100, Vang0021ss00150, Vang0021ss01810, Vang0021ss01950, Vang0022ss04180, Vang0032ss01450, Vang0032ss02250, Vang0039ss01500, Vang0039ss01770, Vang0058ss00680, Vang0065s00220, Vang0069ss00210, Vang0071ss00230, Vang0126s00260, Vang0137s00120, Vang0149s00230, Vang0156s00120, Vang0164s00060, Vang0172s00360, Vang0174s00170, Vang0174s00320, Vang0182s00330, Vang0197s00200,
Vang0198s00050, Vang0198s00150, Vang01g02080, Vang01g04170, Vang01g04680, Vang01g06650, Vang01g09380, Vang0272s00100, Vang02g06890, Vang02g08760, Vang02g10040, Vang0304s00120, Vang0309s00170, Vang0346s00100, Vang03g01070, Vang03g02370, Vang03g02460, Vang03g06430, Vang03g09800, Vang03g13620, Vang0404s00140, Vang0483s00030, Vang04g01690, Vang04g03800, Vang04g04710,
Vang04g05240, Vang04g12070, Vang04g13780, Vang04g14550, Vang0531s00100, Vang0569s00020, Vang05g02380, Vang05g02490, Vang05g03440, Vang05g07940, Vang06g04820, Vang06g09870, Vang06g11150, Vang06g12830, Vang06g16810, Vang06g18770, Vang06g19630, Vang06g25000, Vang0716s00040, Vang0774s00070, Vang07g00570, Vang07g01090, Vang07g05090, Vang07g06060, Vang0857s00070,
Vang08g01500, Vang08g04200, Vang09g02630, Vang09g04480, Vang09g05540, Vang10g00460, Vang10g01840, Vang11g00630, Vang11g06140, Vang11g08500, Vang11g09240, Vang11g10810, Vang11g14140, Vang11g14660, Vang11g15250, Vang11g15370, Vang11g15860
